A KEGG organism pathway
Organism: Brevundimonas goettingensis (Prokaryotes > Bacteria > Alphaproteobacteria > Brevundimonas)
Derived from the reference map by orthology, which does not show that the pathway is active here.

[Reaction sequence 1]
1) Oxaloacetate => Phosphoenolpyruvate. GTP + Oxaloacetate <=> GDP + Phosphoenolpyruvate + CO2 (R00431, EC 4.1.1.32). Catalysed by phosphoenolpyruvate carboxykinase (GTP): IFJ75_03815. Alternatively: ITP + Oxaloacetate <=> IDP + Phosphoenolpyruvate + CO2 (R00726, EC 4.1.1.32). Catalysed by phosphoenolpyruvate carboxykinase (GTP): IFJ75_03815.
2) Phosphoenolpyruvate <=> 2-Phospho-D-glycerate. 2-Phospho-D-glycerate <=> Phosphoenolpyruvate + H2O (R00658, EC 4.2.1.11). Catalysed by enolase 1/2/3: eno (IFJ75_06725).
3) 2-Phospho-D-glycerate <=> 3-Phospho-D-glycerate (R01518, EC 5.4.2.11). Catalysed by 2,3-bisphosphoglycerate-dependent phosphoglycerate mutase: gpmA (IFJ75_14140).
4) 3-Phospho-D-glycerate <=> 3-Phospho-D-glyceroyl phosphate. ATP + 3-Phospho-D-glycerate <=> ADP + 3-Phospho-D-glyceroyl phosphate (R01512, EC 2.7.2.3). Catalysed by phosphoglycerate kinase: IFJ75_01355.
5) 3-Phospho-D-glyceroyl phosphate <=> D-Glyceraldehyde 3-phosphate. D-Glyceraldehyde 3-phosphate + Orthophosphate + NAD+ <=> 3-Phospho-D-glyceroyl phosphate + NADH + H+ (R01061, EC 1.2.1.12). Catalysed by glyceraldehyde 3-phosphate dehydrogenase (phosphorylating): gap (IFJ75_01365).
6) D-Glyceraldehyde 3-phosphate <=> Glycerone phosphate (R01015, EC 5.3.1.1). Catalysed by triosephosphate isomerase (TIM): IFJ75_06860.
7) Glycerone phosphate + D-Glyceraldehyde 3-phosphate <=> D-Fructose 1,6-bisphosphate. D-Fructose 1,6-bisphosphate <=> Glycerone phosphate + D-Glyceraldehyde 3-phosphate (R01068, EC 4.1.2.13). Catalysed by fructose-bisphosphate aldolase, class II: IFJ75_01350.
8) D-Fructose 1,6-bisphosphate => D-Fructose 6-phosphate. D-Fructose 1,6-bisphosphate + H2O <=> D-Fructose 6-phosphate + Orthophosphate (R00762, EC 3.1.3.11). Catalysed by fructose-1,6-bisphosphatase I: IFJ75_17920; fructose-1,6-bisphosphatase II / sedoheptulose-1,7-bisphosphatase: glpX (IFJ75_05720).

[Reaction sequence 2]
1) Pyruvate + Thiamin diphosphate => 2-(alpha-Hydroxyethyl)thiamine diphosphate. Pyruvate + Thiamin diphosphate <=> 2-(alpha-Hydroxyethyl)thiamine diphosphate + CO2 (R00014, EC 1.2.4.1). Catalysed by pyruvate dehydrogenase E1 component subunit alpha: pdhA (IFJ75_06735); pyruvate dehydrogenase E1 component subunit beta: IFJ75_06740.
2) 2-(alpha-Hydroxyethyl)thiamine diphosphate + Enzyme N6-(lipoyl)lysine <=> [Dihydrolipoyllysine-residue acetyltransferase] S-acetyldihydrolipoyllysine + Thiamin diphosphate (R03270, EC 1.2.4.1). Catalysed by pyruvate dehydrogenase E1 component subunit alpha: pdhA; pyruvate dehydrogenase E1 component subunit beta: IFJ75_06740.
3) [Dihydrolipoyllysine-residue acetyltransferase] S-acetyldihydrolipoyllysine <=> Acetyl-CoA + Enzyme N6-(dihydrolipoyl)lysine. Acetyl-CoA + Enzyme N6-(dihydrolipoyl)lysine <=> CoA + [Dihydrolipoyllysine-residue acetyltransferase] S-acetyldihydrolipoyllysine (R02569, EC 2.3.1.12). Catalysed by pyruvate dehydrogenase E2 component (dihydrolipoyllysine-residue acetyltransferase): IFJ75_06750.
  Alternative to steps 1-3: Pyruvate => Acetyl-CoA. Pyruvate + CoA + NAD+ <=> Acetyl-CoA + CO2 + NADH + H+ (R00209, EC 1.2.1.104). Catalysed by pyruvate dehydrogenase E1 component subunit alpha: pdhA; pyruvate dehydrogenase E1 component subunit beta: IFJ75_06740; dihydrolipoyl dehydrogenase: lpdA (IFJ75_06760), lpdA (IFJ75_14830), lpdA (IFJ75_15640); pyruvate dehydrogenase E2 component (dihydrolipoyllysine-residue acetyltransferase): IFJ75_06750.
4) Enzyme N6-(dihydrolipoyl)lysine <=> Enzyme N6-(lipoyl)lysine. Enzyme N6-(dihydrolipoyl)lysine + NAD+ <=> Enzyme N6-(lipoyl)lysine + NADH + H+ (R07618, EC 1.8.1.4). Catalysed by dihydrolipoyl dehydrogenase: lpdA.

[Reaction sequence 3 (genes listed for only part of it)]
1) alpha-D-Glucose => alpha-D-Glucose 6-phosphate. ATP + alpha-D-Glucose <=> ADP + alpha-D-Glucose 6-phosphate (R01786, EC 2.7.1.2). Catalysed by glucokinase: glk (IFJ75_13910).
2) alpha-D-Glucose 6-phosphate <=> D-Fructose 6-phosphate (R13199, EC 5.3.1.9). Catalysed by glucose-6-phosphate isomerase: pgi (IFJ75_16175).
3) D-Fructose 6-phosphate => D-Fructose 1,6-bisphosphate. Reaction R00756 or R05805. No gene is listed for this step.
4) D-Fructose 1,6-bisphosphate <=> Glycerone phosphate + D-Glyceraldehyde 3-phosphate. Reaction R01068 (IFJ75_01350), as in step 7 of reaction sequence 1.
5) Glycerone phosphate <=> D-Glyceraldehyde 3-phosphate. Reaction R01015 (IFJ75_06860), as in step 6 of reaction sequence 1.
6) D-Glyceraldehyde 3-phosphate <=> 3-Phospho-D-glyceroyl phosphate. Reaction R01061 (gap), as in step 5 of reaction sequence 1.
7) 3-Phospho-D-glyceroyl phosphate <=> 3-Phospho-D-glycerate. Reaction R01512 (IFJ75_01355), as in step 4 of reaction sequence 1.
8) 3-Phospho-D-glycerate <=> 2-Phospho-D-glycerate. Reaction R01518 (gpmA), as in step 3 of reaction sequence 1.
9) 2-Phospho-D-glycerate <=> Phosphoenolpyruvate. Reaction R00658 (eno), as in step 2 of reaction sequence 1.
10) Phosphoenolpyruvate => Pyruvate. ATP + Pyruvate <=> ADP + Phosphoenolpyruvate (R00200, EC 2.7.1.40). Catalysed by pyruvate kinase: pyk (IFJ75_05405).

[Further reactions]
  alpha-D-Glucose <=> beta-D-Glucose (R01602, EC 5.1.3.3). Catalysed by aldose 1-epimerase: IFJ75_18460.
  beta-D-Glucose => beta-D-Glucose 6-phosphate. ATP + beta-D-Glucose <=> ADP + beta-D-Glucose 6-phosphate (R01600, EC 2.7.1.2). Catalysed by glucokinase: glk.
  alpha-D-Glucose 6-phosphate <=> beta-D-Glucose 6-phosphate (R02739, EC 5.3.1.9). Catalysed by glucose-6-phosphate isomerase: pgi.
  alpha-D-Glucose 6-phosphate <=> beta-D-Fructose 6-phosphate (R02740, EC 5.3.1.9). Catalysed by glucose-6-phosphate isomerase: pgi.
  Pyruvate <=> Phosphoenolpyruvate. ATP + Pyruvate + Orthophosphate <=> AMP + Phosphoenolpyruvate + Diphosphate (R00206, EC 2.7.9.1). Catalysed by pyruvate, orthophosphate dikinase: IFJ75_02400.
  Acetate => Acetyl-CoA. ATP + Acetate + CoA <=> AMP + Diphosphate + Acetyl-CoA (R00235, EC 6.2.1.1). Catalysed by acetyl-CoA synthetase: acs (IFJ75_05160).
  Ethanol <=> Acetaldehyde. Ethanol + NADP+ <=> Acetaldehyde + NADPH + H+ (R00746, EC 1.1.1.2). Catalysed by alcohol dehydrogenase (NADP+): IFJ75_16210.
  Ethanol <=> Acetaldehyde. Ethanol + NAD+ <=> Acetaldehyde + NADH + H+ (R00754, EC 1.1.1.1). Catalysed by S-(hydroxymethyl)glutathione dehydrogenase / alcohol dehydrogenase: IFJ75_00715.
  D-Glucose 1-phosphate <=> alpha-D-Glucose 6-phosphate (R00959, EC 5.4.2.2). Catalysed by phosphoglucomutase: IFJ75_00520; phosphomannomutase / phosphoglucomutase: IFJ75_14135.

[Compounds on the reference map, across all species]
Pyruvate; Acetyl-CoA; D-Glucose; Acetate; Oxaloacetate; Thiamin diphosphate; Phosphoenolpyruvate; Acetaldehyde; D-Fructose 6-phosphate; D-Glucose 1-phosphate; Glycerone phosphate; D-Glyceraldehyde 3-phosphate; (S)-Lactate; 3-Phospho-D-glycerate; beta-D-Glucose; 3-Phospho-D-glyceroyl phosphate; alpha-D-Glucose; D-Fructose 1,6-bisphosphate; Ethanol; 2-Phospho-D-glycerate; alpha-D-Glucose 6-phosphate; 2,3-Bisphospho-D-glycerate; beta-D-Glucose 6-phosphate; Salicin; 2-(alpha-Hydroxyethyl)thiamine diphosphate; Arbutin; Arbutin 6-phosphate; Salicin 6-phosphate; Enzyme N6-(lipoyl)lysine; Enzyme N6-(dihydrolipoyl)lysine; [Dihydrolipoyllysine-residue acetyltransferase] S-acetyldihydrolipoyllysine

The pathway described above: Glycolysis / Gluconeogenesis - Brevundimonas goettingensis
KEGG pathway bgoe00010
Class: Metabolism > Carbohydrate metabolism

Glycolysis is the process of converting glucose into pyruvate and generating small amounts of ATP (energy) and NADH (reducing power). It is a central pathway that produces important precursor metabolites: six-carbon compounds of glucose-6P and fructose-6P and three-carbon compounds of glycerone-P, glyceraldehyde-3P, glycerate-3P, phosphoenolpyruvate, and pyruvate. Acetyl-CoA, another important precursor metabolite, is produced by oxidative decarboxylation of pyruvate. When the enzyme genes of this pathway are examined in completely sequenced genomes, the reaction steps of three-carbon compounds from glycerone-P to pyruvate form a conserved core module, which is found in almost all organisms and which sometimes contains operon structures in bacterial genomes. Gluconeogenesis is a synthesis pathway of glucose from noncarbohydrate precursors. It is essentially a reversal of glycolysis with minor variations of alternative paths.

[Modules complete in this genome]
  Glycolysis, core module involving three-carbon compounds (M00002)
  Gluconeogenesis, oxaloacetate => fructose-6P (M00003)
  Pyruvate oxidation, pyruvate => acetyl-CoA (M00307)

[Related pathways]
  Citrate cycle (TCA cycle); Pentose phosphate pathway; Starch and sucrose metabolism; Pyruvate metabolism; Propanoate metabolism; Carbon fixation by Calvin cycle
